Pathway: Terpenoid backbone biosynthesis - Solanum dulcamara (climbing nightshade)
KEGG pathway sdul00900
Organism: Solanum dulcamara (climbing nightshade) (Eukaryotes > Plants > Eudicots > Nightshade family)
Genes are placed on KEGG's reference pathway by orthology. The organism may not use every step.
Class: Metabolism > Metabolism of terpenoids and polyketides

Terpenoids, also known as isoprenoids, are a large class of natural products consisting of isoprene (C5) units. There are two biosynthetic pathways, the mevalonate pathway and the non-mevalonate pathway or the MEP/DOXP pathway, for the terpenoid building blocks: isopentenyl diphosphate (IPP) and dimethylallyl diphosphate (DMAPP). The action of prenyltransferases then generates higher-order building blocks: geranyl diphosphate (GPP), farsenyl diphosphate (FPP), and geranylgeranyl diphosphate (GGPP), which are the precursors of monoterpenoids (C10), sesquiterpenoids (C15), and diterpenoids (C20), respectively. Condensation of these building blocks gives rise to the precursors of sterols (C30) and carotenoids (C40). The MEP/DOXP pathway is absent in higher animals and fungi, but in green plants the MEP/DOXP and mevalonate pathways co-exist in separate cellular compartments. The MEP/DOXP pathway, operating in the plastids, is responsible for the formation of essential oil monoterpenes and linalyl acetate, some sesquiterpenes, diterpenes, and carotenoids and phytol. The mevalonate pathway, operating in the cytosol, gives rise to triterpenes, sterols, and most sesquiterpenes.

[C5 isoprenoid biosynthesis, non-mevalonate pathway (module M00096, complete in this genome)]
Step 1: D-Glyceraldehyde 3-phosphate + Pyruvate <=> 1-Deoxy-D-xylulose 5-phosphate. Pyruvate + D-Glyceraldehyde 3-phosphate <=> 1-Deoxy-D-xylulose 5-phosphate + CO2 (R05636, EC 2.2.1.7). Catalysed by 1-deoxy-D-xylulose-5-phosphate synthase: 129887234, 129889330, 129897566.
Step 2: 1-Deoxy-D-xylulose 5-phosphate => 2-C-Methyl-D-erythritol 4-phosphate. 2-C-Methyl-D-erythritol 4-phosphate + NADP+ <=> 1-Deoxy-D-xylulose 5-phosphate + NADPH + H+ (R05688, EC 1.1.1.267). Catalysed by 1-deoxy-D-xylulose-5-phosphate reductoisomerase: 129894547.
Step 3: 2-C-Methyl-D-erythritol 4-phosphate => 4-(Cytidine 5'-diphospho)-2-C-methyl-D-erythritol. 2-C-Methyl-D-erythritol 4-phosphate + CTP <=> 4-(Cytidine 5'-diphospho)-2-C-methyl-D-erythritol + Diphosphate (R05633, EC 2.7.7.60). Catalysed by 2-C-methyl-D-erythritol 4-phosphate cytidylyltransferase: 129885975.
Step 4: 4-(Cytidine 5'-diphospho)-2-C-methyl-D-erythritol => 2-Phospho-4-(cytidine 5'-diphospho)-2-C-methyl-D-erythritol. 4-(Cytidine 5'-diphospho)-2-C-methyl-D-erythritol + ATP <=> 2-Phospho-4-(cytidine 5'-diphospho)-2-C-methyl-D-erythritol + ADP (R05634, EC 2.7.1.148). Catalysed by 4-diphosphocytidyl-2-C-methyl-D-erythritol kinase: 129887646.
Step 5: 2-Phospho-4-(cytidine 5'-diphospho)-2-C-methyl-D-erythritol => 2-C-Methyl-D-erythritol 2,4-cyclodiphosphate. 2-Phospho-4-(cytidine 5'-diphospho)-2-C-methyl-D-erythritol <=> 2-C-Methyl-D-erythritol 2,4-cyclodiphosphate + CMP (R05637, EC 4.6.1.12). Catalysed by 2-C-methyl-D-erythritol 2,4-cyclodiphosphate synthase: 129890099.
Step 6: 2-C-Methyl-D-erythritol 2,4-cyclodiphosphate => 1-Hydroxy-2-methyl-2-butenyl 4-diphosphate. 2-C-Methyl-D-erythritol 2,4-cyclodiphosphate + 2 Reduced ferredoxin <=> 1-Hydroxy-2-methyl-2-butenyl 4-diphosphate + H2O + 2 Oxidized ferredoxin (R08689, EC 1.17.7.1). Catalysed by (E)-4-hydroxy-3-methylbut-2-enyl-diphosphate synthase: 129904093. Alternatively: 1-Hydroxy-2-methyl-2-butenyl 4-diphosphate + H2O + Oxidized flavodoxin <=> 2-C-Methyl-D-erythritol 2,4-cyclodiphosphate + Reduced flavodoxin (R10859, EC 1.17.7.3). Catalysed by (E)-4-hydroxy-3-methylbut-2-enyl-diphosphate synthase: 129904093.
Step 7: 1-Hydroxy-2-methyl-2-butenyl 4-diphosphate => Isopentenyl diphosphate. 1-Hydroxy-2-methyl-2-butenyl 4-diphosphate + 2 Reduced ferredoxin + 2 H+ <=> Isopentenyl diphosphate + 2 Oxidized ferredoxin + H2O (R05884, EC 1.17.7.4). Catalysed by 4-hydroxy-3-methylbut-2-en-1-yl diphosphate reductase: 129885476.
Step 8: Isopentenyl diphosphate <=> Dimethylallyl diphosphate (R01123, EC 5.3.3.2). Catalysed by isopentenyl-diphosphate Delta-isomerase: 129902829, 129881117.

[C5 isoprenoid biosynthesis, mevalonate pathway (module M00095, complete in this genome)]
Step 1: Acetyl-CoA <=> Acetoacetyl-CoA. 2 Acetyl-CoA <=> CoA + Acetoacetyl-CoA (R00238, EC 2.3.1.9). Catalysed by acetyl-CoA C-acetyltransferase: 129892212, 129880626, 129871302.
Step 2: Acetoacetyl-CoA + Acetyl-CoA => (S)-3-Hydroxy-3-methylglutaryl-CoA. (S)-3-Hydroxy-3-methylglutaryl-CoA + CoA <=> Acetyl-CoA + H2O + Acetoacetyl-CoA (R01978, EC 2.3.3.10). Catalysed by hydroxymethylglutaryl-CoA synthase: 129888695, 129889964, 129889965, 129879841.
Step 3: (S)-3-Hydroxy-3-methylglutaryl-CoA => (R)-Mevalonate. (R)-Mevalonate + CoA + 2 NADP+ <=> (S)-3-Hydroxy-3-methylglutaryl-CoA + 2 NADPH + 2 H+ (R02082, EC 1.1.1.34). Catalysed by hydroxymethylglutaryl-CoA reductase (NADPH): 129902939, 129873330, 129895646, 129873690.
Step 4: (R)-Mevalonate => (R)-5-Phosphomevalonate. ATP + (R)-Mevalonate <=> ADP + (R)-5-Phosphomevalonate (R02245, EC 2.7.1.36). Catalysed by mevalonate kinase: 129886213.
Step 5: (R)-5-Phosphomevalonate => (R)-5-Diphosphomevalonate. ATP + (R)-5-Phosphomevalonate <=> ADP + (R)-5-Diphosphomevalonate (R03245, EC 2.7.4.2). Catalysed by phosphomevalonate kinase: 129899387, 129889626.
Step 6: (R)-5-Diphosphomevalonate => Isopentenyl diphosphate. ATP + (R)-5-Diphosphomevalonate <=> ADP + Orthophosphate + Isopentenyl diphosphate + CO2 (R01121, EC 4.1.1.33). Catalysed by diphosphomevalonate decarboxylase: 129900015, 129878779.
Step 7: Isopentenyl diphosphate <=> Dimethylallyl diphosphate. Reaction R01123 (129902829, 129881117), as in step 8 of module M00096.

[C10-C20 isoprenoid biosynthesis, bacteria (module M00364, complete in this genome)]
Step 1: Dimethylallyl diphosphate + Isopentenyl diphosphate => Geranyl diphosphate. Dimethylallyl diphosphate + Isopentenyl diphosphate <=> Diphosphate + Geranyl diphosphate (R01658, EC 2.5.1.1). Catalysed by farnesyl diphosphate synthase: 129870593, 129876089; geranylgeranyl diphosphate synthase, type II: 129904248, 129892447, 129882085, 129873397, 129873398, 129896941; geranyl diphosphate synthase: 129885410.
Step 2: Geranyl diphosphate + Isopentenyl diphosphate => trans,trans-Farnesyl diphosphate. Geranyl diphosphate + Isopentenyl diphosphate <=> Diphosphate + trans,trans-Farnesyl diphosphate (R02003, EC 2.5.1.10). Catalysed by farnesyl diphosphate synthase: 129870593, 129876089; geranylgeranyl diphosphate synthase, type II: 129904248, 129892447, 129882085, 129873397, 129873398, 129896941.
Step 3: trans,trans-Farnesyl diphosphate + Isopentenyl diphosphate => Geranylgeranyl diphosphate. trans,trans-Farnesyl diphosphate + Isopentenyl diphosphate <=> Diphosphate + Geranylgeranyl diphosphate (R02061, EC 2.5.1.29). Catalysed by geranylgeranyl diphosphate synthase, type II: 129904248, 129892447, 129882085, 129873397, 129873398, 129896941.

[Further reactions]
* Isopentenyl phosphate => Isopentenyl diphosphate. ATP + Isopentenyl phosphate <=> ADP + Isopentenyl diphosphate (R10093, EC 2.7.4.26). Catalysed by isopentenyl phosphate kinase: 129870538.
* 1-Hydroxy-2-methyl-2-butenyl 4-diphosphate => Dimethylallyl diphosphate. Dimethylallyl diphosphate + 2 Oxidized ferredoxin + H2O <=> 1-Hydroxy-2-methyl-2-butenyl 4-diphosphate + 2 Reduced ferredoxin + 2 H+ (R08210, EC 1.17.7.4). Catalysed by 4-hydroxy-3-methylbut-2-en-1-yl diphosphate reductase: 129885476.
* Geranyl diphosphate => all-trans-Nonaprenyl diphosphate. Geranyl diphosphate + 7 Isopentenyl diphosphate <=> all-trans-Nonaprenyl diphosphate + 7 Diphosphate (R09250, EC 2.5.1.84). Catalysed by all-trans-nonaprenyl-diphosphate synthase: 129891976.
* trans,trans-Farnesyl diphosphate => ditrans,polycis-Polyprenyl diphosphate. trans,trans-Farnesyl diphosphate + n Isopentenyl diphosphate <=> ditrans,polycis-Polyprenyl diphosphate + n Diphosphate (R05556, EC 2.5.1.87). Catalysed by ditrans,polycis-polyprenyl diphosphate synthase: 129876625, 129900549, 129900934, 129891081, 129896496.
* (2E,6E)-Farnesol => trans,trans-Farnesyl phosphate. (2E,6E)-Farnesol + CTP <=> trans,trans-Farnesyl phosphate + CDP (R09849, EC 2.7.1.216). Catalysed by farnesol kinase: 129882526.
* trans,trans-Farnesyl diphosphate => S-Farnesyl protein. trans,trans-Farnesyl diphosphate + Protein-cysteine <=> S-Farnesyl protein + Diphosphate (R09844, EC 2.5.1.58). Catalysed by protein farnesyltransferase subunit beta: 129874637; protein farnesyltransferase/geranylgeranyltransferase type-1 subunit alpha: 129898717.
* S-Farnesyl protein => Protein C-terminal S-farnesyl-L-cysteine. S-Farnesyl protein + H2O <=> Protein C-terminal S-farnesyl-L-cysteine + Peptide (R09845, EC 3.4.24.84). Catalysed by STE24 endopeptidase: 129886540; intramembrane prenyl-peptidase: 129882131.
* Protein C-terminal S-farnesyl-L-cysteine => Protein C-terminal S-farnesyl-L-cysteine methyl ester. S-Adenosyl-L-methionine + Protein C-terminal S-farnesyl-L-cysteine <=> S-Adenosyl-L-homocysteine + Protein C-terminal S-farnesyl-L-cysteine methyl ester (R04496, EC 2.1.1.100). Catalysed by protein-S-isoprenylcysteine O-methyltransferase: 129871506.
* Protein C-terminal S-farnesyl-L-cysteine methyl ester => Protein C-terminal S-farnesyl-L-cysteine. Protein C-terminal S-farnesyl-L-cysteine + Methanol <=> Protein C-terminal S-farnesyl-L-cysteine methyl ester + H2O (R09846, EC 3.1.1.-). Catalysed by prenylcysteine alpha-carboxyl methylesterase: 129880007, 129874475.
* Farnesylcysteine => 2-trans,6-trans-Farnesal. Farnesylcysteine + Oxygen + H2O <=> 2-trans,6-trans-Farnesal + L-Cysteine + Hydrogen peroxide (R09562, EC 1.8.3.5, 1.8.3.6). Catalysed by prenylcysteine oxidase / farnesylcysteine lyase: 129880503.
* (2E,6E)-Farnesol <=> 2-trans,6-trans-Farnesal. (2E,6E)-Farnesol + NAD+ <=> 2-trans,6-trans-Farnesal + NADH + H+ (R10412, EC 1.1.1.354). Catalysed by NAD+-dependent farnesol dehydrogenase: 129880911.
* Geranylgeranyl diphosphate => Phytyl diphosphate. Geranylgeranyl diphosphate + 3 H+ + 3 NADPH <=> Phytyl diphosphate + 3 NADP+ (R02063, EC 1.3.1.83). Catalysed by geranylgeranyl diphosphate/geranylgeranyl-bacteriochlorophyllide a reductase: 129896300, 129884876.
* Geranylgeranyl diphosphate => all-trans-Nonaprenyl diphosphate. Geranylgeranyl diphosphate + 5 Isopentenyl diphosphate <=> all-trans-Nonaprenyl diphosphate + 5 Diphosphate (R09251, EC 2.5.1.85). Catalysed by all-trans-nonaprenyl-diphosphate synthase: 129891976.

[Compounds on the reference map, across all species]
Pyruvate; Acetyl-CoA; D-Glyceraldehyde 3-phosphate; Isopentenyl diphosphate; Dimethylallyl diphosphate; Acetoacetyl-CoA; Geranyl diphosphate; Geranylgeranyl diphosphate; (S)-3-Hydroxy-3-methylglutaryl-CoA; (R)-Mevalonate; trans,trans-Farnesyl diphosphate; (R)-5-Phosphomevalonate; (2E,6E)-Farnesol; (R)-5-Diphosphomevalonate; all-trans-Hexaprenyl diphosphate; cis-1,4-Polyisoprene; 2-trans,6-trans-Farnesal; all-trans-Nonaprenyl diphosphate; all-trans-Octaprenyl diphosphate; all-trans-Heptaprenyl diphosphate; Protein C-terminal S-farnesyl-L-cysteine; di-trans,poly-cis-Undecaprenyl diphosphate; Protein C-terminal S-farnesyl-L-cysteine methyl ester; Phytyl diphosphate; ditrans,polycis-Polyprenyl diphosphate; Polyprenol; 2-C-Methyl-D-erythritol 4-phosphate; 4-(Cytidine 5'-diphospho)-2-C-methyl-D-erythritol; 2-Phospho-4-(cytidine 5'-diphospho)-2-C-methyl-D-erythritol; 1-Deoxy-D-xylulose 5-phosphate; 2-C-Methyl-D-erythritol 2,4-cyclodiphosphate; 1-Hydroxy-2-methyl-2-butenyl 4-diphosphate; Isoprene; 2-cis,6-trans-Farnesyl diphosphate; all-trans-Decaprenyl diphosphate; trans,octacis-Decaprenyl diphosphate; Farnesylcysteine; 2-cis,6-cis-Farnesyl diphosphate; tritrans,heptacis-Undecaprenyl diphosphate; trans,polycis-Polyprenyl diphosphate; S-Farnesyl protein; trans,trans-Farnesyl phosphate; Isopentenyl phosphate; (R)-Mevalonate 3-phosphate; (R)-Mevalonate 3,5-bisphosphate; trans-Anhydromevalonate 5-phosphate

[Modules complete in this genome]
* C10-C20 isoprenoid biosynthesis, bacteria (M00364)
* C10-C20 isoprenoid biosynthesis, plants (M00366)
* C5 isoprenoid biosynthesis, mevalonate pathway (M00095)
* C5 isoprenoid biosynthesis, non-mevalonate pathway (M00096)

[Related pathways]
* Glycolysis / Gluconeogenesis; Steroid biosynthesis; Ubiquinone and other terpenoid-quinone biosynthesis; Cysteine and methionine metabolism; N-Glycan biosynthesis; Monoterpenoid biosynthesis; Diterpenoid biosynthesis; Carotenoid biosynthesis; Zeatin biosynthesis; Sesquiterpenoid and triterpenoid biosynthesis
